Histidine metabolism - Nocardioides aquaticus
KEGG pathway naqu00340
Organism: Nocardioides aquaticus (Prokaryotes > Bacteria > Actinomycetota > Nocardioides)
Genes are placed on KEGG's reference pathway by orthology. The organism may not use every step.
Class: Metabolism > Amino acid metabolism

Histidine biosynthesis, PRPP => histidine (module M00026, complete in this genome):
Step 1: 5-Phospho-alpha-D-ribose 1-diphosphate <=> 1-(5-Phospho-D-ribosyl)-ATP. 1-(5-Phospho-D-ribosyl)-ATP + Diphosphate <=> ATP + 5-Phospho-alpha-D-ribose 1-diphosphate (R01071, EC 2.4.2.17). Catalysed by ATP phosphoribosyltransferase: hisG (ENKNEFLB_02720).
Step 2: 1-(5-Phospho-D-ribosyl)-ATP => Phosphoribosyl-AMP. 1-(5-Phospho-D-ribosyl)-ATP + H2O <=> Phosphoribosyl-AMP + Diphosphate (R04035, EC 3.6.1.31). Catalysed by phosphoribosyl-ATP pyrophosphohydrolase: hisE_1 (ENKNEFLB_02721).
Step 3: Phosphoribosyl-AMP => 5-(5-Phospho-D-ribosylaminoformimino)-1-(5-phosphoribosyl)-imidazole-4-carboxamide. Phosphoribosyl-AMP + H2O <=> 5-(5-Phospho-D-ribosylaminoformimino)-1-(5-phosphoribosyl)-imidazole-4-carboxamide (R04037, EC 3.5.4.19). Catalysed by phosphoribosyl-AMP cyclohydrolase: hisI (ENKNEFLB_03174).
Step 4: 5-(5-Phospho-D-ribosylaminoformimino)-1-(5-phosphoribosyl)-imidazole-4-carboxamide <=> N-(5'-Phospho-D-1'-ribulosylformimino)-5-amino-1-(5''-phospho-D-ribosyl)-4-imidazolecarboxamide (R04640, EC 5.3.1.16). Catalysed by phosphoribosyl isomerase A: priA_2 (ENKNEFLB_03182).
Step 5: N-(5'-Phospho-D-1'-ribulosylformimino)-5-amino-1-(5''-phospho-D-ribosyl)-4-imidazolecarboxamide => D-erythro-1-(Imidazol-4-yl)glycerol 3-phosphate. N-(5'-Phospho-D-1'-ribulosylformimino)-5-amino-1-(5''-phospho-D-ribosyl)-4-imidazolecarboxamide + L-Glutamine <=> D-erythro-1-(Imidazol-4-yl)glycerol 3-phosphate + 1-(5'-Phosphoribosyl)-5-amino-4-imidazolecarboxamide + L-Glutamate (R04558, EC 4.3.2.10). Catalysed by imidazole glycerol-phosphate synthase subunit HisF: hisF (ENKNEFLB_03181); imidazole glycerol-phosphate synthase subunit HisH: hisH (ENKNEFLB_03183).
Step 6: D-erythro-1-(Imidazol-4-yl)glycerol 3-phosphate => 3-(Imidazol-4-yl)-2-oxopropyl phosphate. D-erythro-1-(Imidazol-4-yl)glycerol 3-phosphate <=> 3-(Imidazol-4-yl)-2-oxopropyl phosphate + H2O (R03457, EC 4.2.1.19). Catalysed by imidazoleglycerol-phosphate dehydratase: hisB (ENKNEFLB_03184).
Step 7: 3-(Imidazol-4-yl)-2-oxopropyl phosphate <=> L-Histidinol phosphate. L-Histidinol phosphate + 2-Oxoglutarate <=> 3-(Imidazol-4-yl)-2-oxopropyl phosphate + L-Glutamate (R03243, EC 2.6.1.9). Catalysed by histidinol-phosphate aminotransferase: hisC (ENKNEFLB_03185), pat_3 (ENKNEFLB_04314).
Step 8: L-Histidinol phosphate => L-Histidinol. L-Histidinol phosphate + H2O <=> L-Histidinol + Orthophosphate (R03013, EC 3.1.3.15). Catalysed by histidinol-phosphatase: hisN (ENKNEFLB_01798).
Step 9: L-Histidinol => L-Histidinal. L-Histidinol + NAD+ <=> L-Histidinal + NADH + H+ (R03012, EC 1.1.1.23). Catalysed by histidinol dehydrogenase: hisD (ENKNEFLB_03186).
Step 10: L-Histidinal => L-Histidine. L-Histidinal + H2O + NAD+ <=> L-Histidine + NADH + H+ (R01163, EC 1.1.1.23). Catalysed by histidinol dehydrogenase: hisD.

Ergothioneine biosynthesis, bacteria, histidine => ergothioneine (module M01062, partly present):
Step 1: L-Glutamate + L-Cysteine => gamma-L-Glutamyl-L-cysteine. ATP + L-Glutamate + L-Cysteine <=> ADP + Orthophosphate + gamma-L-Glutamyl-L-cysteine (R00894, EC 6.3.2.2). Catalysed by glutamate---cysteine ligase: egtA (ENKNEFLB_01974).
Step 2: New starting compound: L-Histidine => Hercynine. L-Histidine + 3 S-Adenosyl-L-methionine + H+ <=> Hercynine + 3 S-Adenosyl-L-homocysteine (R01169, EC 2.1.1.44). Catalysed by L-histidine Nalpha-methyltransferase: egtD (ENKNEFLB_01971).
Step 3: gamma-L-Glutamyl-L-cysteine + Hercynine => gamma-L-Glutamyl-S-(hercyn-2-yl)-L-cysteine S-oxide. Hercynine + gamma-L-Glutamyl-L-cysteine + Oxygen <=> gamma-L-Glutamyl-S-(hercyn-2-yl)-L-cysteine S-oxide + H2O (R11013, EC 1.14.99.50). Catalysed by gamma-glutamyl hercynylcysteine S-oxide synthase: egtB (ENKNEFLB_01973).
Step 4: gamma-L-Glutamyl-S-(hercyn-2-yl)-L-cysteine S-oxide => S-(Hercyn-2-yl)-L-cysteine S-oxide. gamma-L-Glutamyl-S-(hercyn-2-yl)-L-cysteine S-oxide + H2O <=> S-(Hercyn-2-yl)-L-cysteine S-oxide + L-Glutamate (R11021, EC 3.5.1.118). Catalysed by gamma-glutamyl hercynylcysteine S-oxide hydrolase: egtC (ENKNEFLB_01972).
Step 5: S-(Hercyn-2-yl)-L-cysteine S-oxide => Ergothioneine. Reaction R11023. No gene is listed for this step.

Further reactions:
Imidazole-4-acetaldehyde => Imidazole-4-acetate. Imidazole-4-acetaldehyde + NAD+ + H2O <=> Imidazole-4-acetate + NADH + H+ (R04065, EC 1.2.1.3). Catalysed by aldehyde dehydrogenase (NAD+): aldA (ENKNEFLB_01215).

Modules complete in this genome:
Histidine biosynthesis, PRPP => histidine (M00026)
